IMP biosynthesis via salvage pathway in Penicilliopsis zonata CBS 506.65

Class: Purine metabolism. Proteins placed by automatic annotation (unreviewed entries).

Other members. Genes: ASPZODRAFT_133366 (A0A1L9SGV8)
